Pathway: Vitamin B6 metabolism - Burkholderia thailandensis E254
KEGG pathway bthe00750
Organism: Burkholderia thailandensis E254 (Prokaryotes > Bacteria > Betaproteobacteria > Burkholderia)
Genes are placed on KEGG's reference pathway by orthology. The organism may not use every step.
Class: Metabolism > Metabolism of cofactors and vitamins

## Pyridoxal phosphate biosynthesis, erythrose-4P => pyridoxal-P (module M00124, partly present)
(1) D-Erythrose 4-phosphate <=> 4-Phospho-D-erythronate. Reaction R01825. No gene is listed for this step.
(2) 4-Phospho-D-erythronate <=> 2-Oxo-3-hydroxy-4-phosphobutanoate. Reaction R04210. No gene is listed for this step.
(3) 2-Oxo-3-hydroxy-4-phosphobutanoate <=> O-Phospho-4-hydroxy-L-threonine. O-Phospho-4-hydroxy-L-threonine + 2-Oxoglutarate <=> 2-Oxo-3-hydroxy-4-phosphobutanoate + L-Glutamate (R05085, EC 2.6.1.52). Catalysed by phosphoserine aminotransferase: serC (BTN_3117), serC (BTN_81).
(4) O-Phospho-4-hydroxy-L-threonine => 2-Amino-3-oxo-4-phosphonooxybutyrate. O-Phospho-4-hydroxy-L-threonine + NAD+ <=> 2-Amino-3-oxo-4-phosphonooxybutyrate + NADH + H+ (R05681, EC 1.1.1.262). Catalysed by 4-hydroxythreonine-4-phosphate dehydrogenase: pdxA (BTN_1589).
(5) 2-Amino-3-oxo-4-phosphonooxybutyrate => 3-Amino-2-oxopropyl phosphate. 2-Amino-3-oxo-4-phosphonooxybutyrate <=> 3-Amino-2-oxopropyl phosphate + CO2 (R07406, EC 1.1.1.262). Catalysed by 4-hydroxythreonine-4-phosphate dehydrogenase: pdxA.
(6) 3-Amino-2-oxopropyl phosphate => Pyridoxine phosphate. 3-Amino-2-oxopropyl phosphate + 1-Deoxy-D-xylulose 5-phosphate <=> Pyridoxine phosphate + Orthophosphate + 2 H2O (R05838, EC 2.6.99.2). Catalysed by pyridoxine 5-phosphate synthase: pdxJ (BTN_3352).
(7) Pyridoxine phosphate => Pyridoxal phosphate. Pyridoxine phosphate + Oxygen <=> Hydrogen peroxide + Pyridoxal phosphate (R00278, EC 1.4.3.5). Catalysed by pyridoxamine 5'-phosphate oxidase: pdxH (BTN_1725).

## Further reactions
* O-Phospho-4-hydroxy-L-threonine => 4-Hydroxy-L-threonine. O-Phospho-4-hydroxy-L-threonine + H2O <=> 4-Hydroxy-L-threonine + Orthophosphate (R05086, EC 4.2.3.1). Catalysed by threonine synthase: thrC (BTN_2891).
* Pyridoxal => Pyridoxal phosphate. ATP + Pyridoxal <=> ADP + Pyridoxal phosphate (R00174, EC 2.7.1.35). Catalysed by pyridoxine kinase: BTN_3321.
* Pyridoxine <=> Pyridoxal. Pyridoxine + Oxygen <=> Pyridoxal + Hydrogen peroxide (R01711, EC 1.4.3.5). Catalysed by pyridoxamine 5'-phosphate oxidase: pdxH.
* Pyridoxine => Pyridoxine phosphate. ATP + Pyridoxine <=> ADP + Pyridoxine phosphate (R01909, EC 2.7.1.35). Catalysed by pyridoxine kinase: BTN_3321.
* Pyridoxamine phosphate => Pyridoxal phosphate. Pyridoxamine phosphate + H2O + Oxygen <=> Pyridoxal phosphate + Ammonia + Hydrogen peroxide (R00277, EC 1.4.3.5). Catalysed by pyridoxamine 5'-phosphate oxidase: pdxH.
* Pyridoxamine <=> Pyridoxal. Pyridoxamine + H2O + Oxygen <=> Pyridoxal + Ammonia + Hydrogen peroxide (R01710, EC 1.4.3.5). Catalysed by pyridoxamine 5'-phosphate oxidase: pdxH.
* Pyridoxamine => Pyridoxamine phosphate. ATP + Pyridoxamine <=> ADP + Pyridoxamine phosphate (R02493, EC 2.7.1.35). Catalysed by pyridoxine kinase: BTN_3321.

## Compounds on the reference map, across all species
Pyridoxal phosphate; L-Glutamine; D-Ribose 5-phosphate; D-Glyceraldehyde 3-phosphate; Succinate semialdehyde; Pyridoxal; Glycolaldehyde; D-Erythrose 4-phosphate; Pyridoxine; Pyridoxamine; Pyridoxine phosphate; Pyridoxamine phosphate; 4-Pyridoxate; 4-Pyridoxolactone; 2-(Acetamidomethylene)succinate; 3-Hydroxy-2-methylpyridine-5-carboxylate; 4-Phospho-D-erythronate; 2-(Hydroxymethyl)-4-oxobutanoate; 3-Hydroxy-2-methylpyridine-4,5-dicarboxylate; 2-(Hydroxymethyl)-3-(acetamidomethylene)succinate; 3-Hydroxy-4-hydroxymethyl-2-methylpyridine-5-carboxylate; 2-Methyl-3-hydroxy-5-formylpyridine-4-carboxylate; Isopyridoxal; 5-Pyridoxolactone; 2-Oxo-3-hydroxy-4-phosphobutanoate; O-Phospho-4-hydroxy-L-threonine; 4-Hydroxy-L-threonine; 2-Amino-3-oxo-4-phosphonooxybutyrate; 3-Amino-2-oxopropyl phosphate

## Related pathways
* Glycolysis / Gluconeogenesis; Pentose phosphate pathway; Glyoxylate and dicarboxylate metabolism; Butanoate metabolism; Thiamine metabolism
